L-kynurenine degradation in Chitinophaga arvensicola

Class: Amino-acid degradation. Proteins placed by automatic annotation (unreviewed entries).

Sub-pathway: L-alanine and anthranilate from L-kynurenine
Step 1 of 1: kynureninase (EC 3.7.1.3). Genes: kynU (SAMN04488122_0205, A0A1I0NJ95)
  L-kynurenine + H2O = anthranilate + L-alanine + H(+) [RHEA:16813]
  3-hydroxy-L-kynurenine + H2O = 3-hydroxyanthranilate + L-alanine + H(+) [RHEA:25143]
Step 1 of 1: kynureninase (EC 3.7.1.3). Genes: kynU (SAMN04488122_2843, A0A1I0RHK1)
  3-hydroxy-L-kynurenine + H2O = 3-hydroxyanthranilate + L-alanine + H(+) [RHEA:25143]
  L-kynurenine + H2O = anthranilate + L-alanine + H(+) [RHEA:16813]
